Pyridoxine 5'-phosphate biosynthesis in Habropoda laboriosa

Class: Cofactor biosynthesis. Proteins placed by automatic annotation (unreviewed entries).

Sub-pathway: pyridoxine 5'-phosphate from D-erythrose 4-phosphate
Step 3 of 5: phosphoserine transaminase (EC 2.6.1.52). Genes: WH47_08165 (A0A0L7RGE4)
  4-(phosphooxy)-L-threonine + 2-oxoglutarate = (R)-3-hydroxy-2-oxo-4-phosphooxybutanoate + L-glutamate [RHEA:16573]
  O-phospho-L-serine + 2-oxoglutarate = 3-phosphooxypyruvate + L-glutamate [RHEA:14329]
